EMBL GEMs Borrelia hermsii HS1: Transport, Inner Membrane
Organism: Borrelia hermsii HS1
54 reactions and 8 genes.
The model file names no subsystems; reactions are grouped by the subsystem or pathway that their identifiers have in BiGG, VMH, KEGG or MetaCyc, so a group may be only a fragment of its pathway.

1. 1,2 diacylglycerol transport via flipping (periplasm to cytoplasm, n-C12:0) (12DGR120tipp)
   1,2-Diacyl-sn-glycerol (didodecanoyl, n-C12:0) [periplasm] => 1,2-Diacyl-sn-glycerol (didodecanoyl, n-C12:0) [cytosol]

2. 1,2 diacylglycerol transport via flipping (periplasm to cytoplasm, n-C14:0) (12DGR140tipp)
   1,2-Diacyl-sn-glycerol (ditetradecanoyl, n-C14:0) [periplasm] => 1,2-Diacyl-sn-glycerol (ditetradecanoyl, n-C14:0) [cytosol]

3. 1,2 diacylglycerol transport via flipping (periplasm to cytoplasm, n-C16:0) (12DGR160tipp)
   1,2-Diacyl-sn-glycerol (dihexadecanoyl, n-C16:0) [periplasm] => 1,2-Diacyl-sn-glycerol (dihexadecanoyl, n-C16:0) [cytosol]

4. 1,2 diacylglycerol transport via flipping (periplasm to cytoplasm, n-C18:0) (12DGR180tipp)
   1,2-Diacyl-sn-glycerol (dioctadecanoyl, n-C18:0) [periplasm] => 1,2-Diacyl-sn-glycerol (dioctadecanoyl, n-C18:0) [cytosol]

5. 1,2 diacylglycerol transport via flipping (periplasm to cytoplasm, n-C18:1) (12DGR181tipp)
   1,2-Diacyl-sn-glycerol (dioctadec-11-enoyl, n-C18:1) [periplasm] => 1,2-Diacyl-sn-glycerol (dioctadec-11-enoyl, n-C18:1) [cytosol]

6. 2-Acyl-sn-glycero-3-phosphoethanolamine (n-C12:0) transporter via facilitated diffusion (periplasm) (2AGPE120tipp)
   2-Acyl-sn-glycero-3-phosphoethanolamine (n-C12:0) [periplasm] => 2-Acyl-sn-glycero-3-phosphoethanolamine (n-C12:0) [cytosol]

7. 2-Acyl-sn-glycero-3-phosphoethanolamine (n-C14:0) transporter via facilitated diffusion (periplasm) (2AGPE140tipp)
   2-Acyl-sn-glycero-3-phosphoethanolamine (n-C14:0) [periplasm] => 2-Acyl-sn-glycero-3-phosphoethanolamine (n-C14:0) [cytosol]

8. 2-Acyl-sn-glycero-3-phosphoethanolamine (n-C16:0) transporter via facilitated diffusion (periplasm) (2AGPE160tipp)
   2-Acyl-sn-glycero-3-phosphoethanolamine (n-C16:0) [periplasm] => 2-Acyl-sn-glycero-3-phosphoethanolamine (n-C16:0) [cytosol]

9. 2-Acyl-sn-glycero-3-phosphoethanolamine (n-C16:1) transporter via facilitated diffusion (periplasm) (2AGPE161tipp)
   2-Acyl-sn-glycero-3-phosphoethanolamine (n-C16:1) [periplasm] => 2-Acyl-sn-glycero-3-phosphoethanolamine (n-C16:1) [cytosol]

10. 2-Acyl-sn-glycero-3-phosphoethanolamine (n-C18:0) transporter via facilitated diffusion (periplasm) (2AGPE180tipp)
   2-Acyl-sn-glycero-3-phosphoethanolamine (n-C18:0) [periplasm] => 2-Acyl-sn-glycero-3-phosphoethanolamine (n-C18:0) [cytosol]

11. 2-Acyl-sn-glycero-3-phosphoethanolamine (n-C18:1) transporter via facilitated diffusion (periplasm) (2AGPE181tipp)
   2-Acyl-sn-glycero-3-phosphoethanolamine (n-C18:1) [periplasm] => 2-Acyl-sn-glycero-3-phosphoethanolamine (n-C18:1) [cytosol]

12. 2-Acyl-sn-glycero-3-phosphoglycerol (n-C12:0) transporter via facilitated diffusion (periplasm) (2AGPG120tipp)
   2-Acyl-sn-glycero-3-phosphoglycerol (n-C12:0) [periplasm] => 2-Acyl-sn-glycero-3-phosphoglycerol (n-C12:0) [cytosol]

13. 2-Acyl-sn-glycero-3-phosphoglycerol (n-C14:0) transporter via facilitated diffusion (periplasm) (2AGPG140tipp)
   2-Acyl-sn-glycero-3-phosphoglycerol (n-C14:0) [periplasm] => 2-Acyl-sn-glycero-3-phosphoglycerol (n-C14:0) [cytosol]

14. 2-Acyl-sn-glycero-3-phosphoglycerol (n-C14:1) transporter via facilitated diffusion (periplasm) (2AGPG141tipp)
   2-Acyl-sn-glycero-3-phosphoglycerol (n-C14:1) [periplasm] => 2-Acyl-sn-glycero-3-phosphoglycerol (n-C14:1) [cytosol]

15. 2-Acyl-sn-glycero-3-phosphoglycerol (n-C16:0) transporter via facilitated diffusion (periplasm) (2AGPG160tipp)
   2-Acyl-sn-glycero-3-phosphoglycerol (n-C16:0) [periplasm] => 2-Acyl-sn-glycero-3-phosphoglycerol (n-C16:0) [cytosol]

16. 2-Acyl-sn-glycero-3-phosphoglycerol (n-C16:1) transporter via facilitated diffusion (periplasm) (2AGPG161tipp)
   2-Acyl-sn-glycero-3-phosphoglycerol (n-C16:1) [periplasm] => 2-Acyl-sn-glycero-3-phosphoglycerol (n-C16:1) [cytosol]

17. 2-Acyl-sn-glycero-3-phosphoglycerol (n-C18:0) transporter via facilitated diffusion (periplasm) (2AGPG180tipp)
   2-Acyl-sn-glycero-3-phosphoglycerol (n-C18:0) [periplasm] => 2-Acyl-sn-glycero-3-phosphoglycerol (n-C18:0) [cytosol]

18. 2-Acyl-sn-glycero-3-phosphoglycerol (n-C18:1) transporter via facilitated diffusion (periplasm) (2AGPG181tipp)
   2-Acyl-sn-glycero-3-phosphoglycerol (n-C18:1) [periplasm] => 2-Acyl-sn-glycero-3-phosphoglycerol (n-C18:1) [cytosol]

19. 3OXOADPt LPAREN pp RPAREN (3OXOADPt_pp)
   H+ [periplasm] + 3-Oxoadipate [periplasm] <=> H+ [cytosol] + 3-Oxoadipate [cytosol]

20. 4-hydroxy-L-threonine transport (4HTHRtrpp)
   H+ [periplasm] + 4-Hydroxy-L-threonine [periplasm] <=> 4-Hydroxy-L-threonine [cytosol] + H+ [cytosol]

21. Acetaldehyde reversible transport (periplasm) (ACALDtpp)
   Acetaldehyde [periplasm] <=> Acetaldehyde [cytosol]
   Genes: none (spontaneous)

22. N-Acetyl-D-glucosamine transport via PEP:Pyr PTS  (periplasm) (ACGAptspp)
   Phosphoenolpyruvate [cytosol] + N-Acetyl-D-glucosamine [periplasm] => N-Acetyl-D-glucosamine 6-phosphate [cytosol] + Pyruvate [cytosol]
   Genes: K9R62_RS08005 [WP_012422314_1] and K9R62_RS09420 [WP_043924504_1] and ptsP [WP_043924524_1]

23. Adenine transport via proton symport (reversible) (periplasm) (ADEt2rpp)
   Adenine [periplasm] + H+ [periplasm] <=> Adenine [cytosol] + H+ [cytosol]
   Genes: WP_062706042.1

24. Aminoimidazole riboside facilitated transport periplasm (AIRStpp)
   Aminoimidazole-riboside [periplasm] <=> Aminoimidazole-riboside [cytosol]

25. D-alanyl-D-alanine (DalaDala) transport via ABC system (periplasm) (ALAALAabcpp)
   ATP [cytosol] + H2O [cytosol] + D-Alanyl-D-alanine [periplasm] => ADP [cytosol] + D-Alanyl-D-alanine [cytosol] + H+ [cytosol] + Phosphate [cytosol]

26. Chitobiose transport via PEP:Pyr PTS (periplasm) (CHTBSptspp)
   Phosphoenolpyruvate [cytosol] + N,N'-diacetylchitobiose [periplasm] => Diacetylchitobiose-6-phosphate [cytosol] + Pyruvate [cytosol]
   Genes: ptsP [WP_043924524_1]

27. D-alanine transport in via proton symport (periplasm) (DALAt2pp)
   D-Alanine [periplasm] + H+ [periplasm] => D-Alanine [cytosol] + H+ [cytosol]

28. Sn-glycerol-3-phosphocholine transport via ABC system (periplasm) (G3PCabcpp)
   ATP [cytosol] + H2O [cytosol] + Sn-Glycero-3-phosphocholine [periplasm] => ADP [cytosol] + Sn-Glycero-3-phosphocholine [cytosol] + H+ [cytosol] + Phosphate [cytosol]

29. Sn-glycerol-3-phosphoethanolamine transport via ABC system (periplasm) (G3PIabcpp)
   ATP [cytosol] + H2O [cytosol] + Sn-Glycero-3-phospho-1-inositol [periplasm] => ADP [cytosol] + Sn-Glycero-3-phospho-1-inositol [cytosol] + H+ [cytosol] + Phosphate [cytosol]

30. Sn-glycerol-3-phosphoserine transport via ABC system (periplasm) (G3PSabcpp)
   ATP [cytosol] + H2O [cytosol] + Glycerophosphoserine [periplasm] => ADP [cytosol] + Glycerophosphoserine [cytosol] + H+ [cytosol] + Phosphate [cytosol]

31. D-glucose transport via PEP:Pyr PTS (periplasm) (GLCptspp)
   Phosphoenolpyruvate [cytosol] + D-Glucose [periplasm] => D-Glucose 6-phosphate [cytosol] + Pyruvate [cytosol]
   Genes: K9R62_RS08005 [WP_012422314_1] and crr [WP_012422316_1]

32. Glycerol-3-phosphate : phosphate antiporter (periplasm) (GLYC3Pt6pp)
   Phosphate [cytosol] + Glycerol 3-phosphate [periplasm] => Glycerol 3-phosphate [cytosol] + Phosphate [periplasm]
   Genes: WP_043924409.1

33. Glycerol transport via channel (periplasm) (GLYCtpp)
   Glycerol [cytosol] <=> Glycerol [periplasm]
   Genes: none (spontaneous)

34. H2O transport via diffusion (periplasm) (H2Otpp)
   H2O [periplasm] <=> H2O [cytosol]
   Genes: none (spontaneous)

35. Phosphatidate transport via ABC system (n-C12:0, periplasm) (PA120abcpp)
   ATP [cytosol] + H2O [cytosol] + 1,2-didodecanoyl-sn-glycerol 3-phosphate [cytosol] => ADP [cytosol] + H+ [cytosol] + Phosphate [cytosol] + 1,2-didodecanoyl-sn-glycerol 3-phosphate [periplasm]
   Genes: uvrA [WP_012422584_1]

36. Phosphatidate transport via ABC system (n-C14:0, periplasm) (PA140abcpp)
   ATP [cytosol] + H2O [cytosol] + 1,2-ditetradecanoyl-sn-glycerol 3-phosphate [cytosol] => ADP [cytosol] + H+ [cytosol] + Phosphate [cytosol] + 1,2-ditetradecanoyl-sn-glycerol 3-phosphate [periplasm]
   Genes: uvrA [WP_012422584_1]

37. Phosphatidate transport via ABC system (n-C16:0, periplasm) (PA160abcpp)
   ATP [cytosol] + H2O [cytosol] + 1,2-dihexadecanoyl-sn-glycerol 3-phosphate [cytosol] => ADP [cytosol] + H+ [cytosol] + Phosphate [cytosol] + 1,2-dihexadecanoyl-sn-glycerol 3-phosphate [periplasm]
   Genes: uvrA [WP_012422584_1]

38. Phosphatidate transport via ABC system (n-C18:0, periplasm) (PA180abcpp)
   ATP [cytosol] + H2O [cytosol] + 1,2-dioctadecanoyl-sn-glycerol 3-phosphate [cytosol] => ADP [cytosol] + H+ [cytosol] + Phosphate [cytosol] + 1,2-dioctadecanoyl-sn-glycerol 3-phosphate [periplasm]
   Genes: uvrA [WP_012422584_1]

39. Phosphatidate transport via ABC system (n-C18:1, periplasm) (PA181abcpp)
   ATP [cytosol] + H2O [cytosol] + 1,2-dioctadec-11-enoyl-sn-glycerol 3-phosphate [cytosol] => ADP [cytosol] + H+ [cytosol] + Phosphate [cytosol] + 1,2-dioctadec-11-enoyl-sn-glycerol 3-phosphate [periplasm]
   Genes: uvrA [WP_012422584_1]

40. Phosphatidylethanolamine transport via ABC system (n-C12:0, periplasm) (PE120abcpp)
   ATP [cytosol] + H2O [cytosol] + Phosphatidylethanolamine (didodecanoyl, n-C12:0) [cytosol] => ADP [cytosol] + H+ [cytosol] + Phosphate [cytosol] + Phosphatidylethanolamine (didodecanoyl, n-C12:0) [periplasm]
   Genes: uvrA [WP_012422584_1]

41. Phosphatidylethanolamine transport via ABC system (n-C14:0, periplasm) (PE140abcpp)
   ATP [cytosol] + H2O [cytosol] + Phosphatidylethanolamine (ditetradecanoyl, n-C14:0) [cytosol] => ADP [cytosol] + H+ [cytosol] + Phosphate [cytosol] + Phosphatidylethanolamine (ditetradecanoyl, n-C14:0) [periplasm]
   Genes: uvrA [WP_012422584_1]

42. Phosphatidylethanolamine transport via ABC system (n-C16:0, periplasm) (PE160abcpp)
   ATP [cytosol] + H2O [cytosol] + Phosphatidylethanolamine (dihexadecanoyl, n-C16:0) [cytosol] => ADP [cytosol] + H+ [cytosol] + Phosphate [cytosol] + Phosphatidylethanolamine (dihexadecanoyl, n-C16:0) [periplasm]
   Genes: uvrA [WP_012422584_1]

43. Phosphatidylethanolamine transport via ABC system (n-C16:1, periplasm) (PE161abcpp)
   ATP [cytosol] + H2O [cytosol] + Phosphatidylethanolamine (dihexadec-9enoyl, n-C16:1) [cytosol] => ADP [cytosol] + H+ [cytosol] + Phosphate [cytosol] + Phosphatidylethanolamine (dihexadec-9enoyl, n-C16:1) [periplasm]
   Genes: uvrA [WP_012422584_1]

44. Phosphatidylethanolamine transport via ABC system (n-C18:0, periplasm) (PE180abcpp)
   ATP [cytosol] + H2O [cytosol] + Phosphatidylethanolamine (dioctadecanoyl, n-C18:0) [cytosol] => ADP [cytosol] + H+ [cytosol] + Phosphate [cytosol] + Phosphatidylethanolamine (dioctadecanoyl, n-C18:0) [periplasm]
   Genes: uvrA [WP_012422584_1]

45. Phosphatidylethanolamine transport via ABC system (n-C18:1, periplasm) (PE181abcpp)
   ATP [cytosol] + H2O [cytosol] + Phosphatidylethanolamine (dioctadec-11-enoyl, n-C18:1) [cytosol] => ADP [cytosol] + H+ [cytosol] + Phosphate [cytosol] + Phosphatidylethanolamine (dioctadec-11-enoyl, n-C18:1) [periplasm]
   Genes: uvrA [WP_012422584_1]

46. Phosphatidylglycerol transport via ABC system (n-C12:0, periplasm) (PG120abcpp)
   ATP [cytosol] + H2O [cytosol] + Phosphatidylglycerol (didodecanoyl, n-C12:0) [cytosol] => ADP [cytosol] + H+ [cytosol] + Phosphate [cytosol] + Phosphatidylglycerol (didodecanoyl, n-C12:0) [periplasm]
   Genes: uvrA [WP_012422584_1]

47. Phosphatidylglycerol transport via ABC system (n-C14:0, periplasm) (PG140abcpp)
   ATP [cytosol] + H2O [cytosol] + Phosphatidylglycerol (ditetradecanoyl, n-C14:0) [cytosol] => ADP [cytosol] + H+ [cytosol] + Phosphate [cytosol] + Phosphatidylglycerol (ditetradecanoyl, n-C14:0) [periplasm]
   Genes: uvrA [WP_012422584_1]

48. Phosphatidylglycerol transport via ABC system (n-C14:1, periplasm) (PG141abcpp)
   ATP [cytosol] + H2O [cytosol] + Phosphatidylglycerol (ditetradec-7-enoyl, n-C14:1) [cytosol] => ADP [cytosol] + H+ [cytosol] + Phosphate [cytosol] + Phosphatidylglycerol (ditetradec-7-enoyl, n-C14:1) [periplasm]
   Genes: uvrA [WP_012422584_1]

49. Phosphatidylglycerol transport via ABC system (n-C16:0, periplasm) (PG160abcpp)
   ATP [cytosol] + H2O [cytosol] + Phosphatidylglycerol (dihexadecanoyl, n-C16:0) [cytosol] => ADP [cytosol] + H+ [cytosol] + Phosphate [cytosol] + Phosphatidylglycerol (dihexadecanoyl, n-C16:0) [periplasm]
   Genes: uvrA [WP_012422584_1]

50. Phosphatidylglycerol transport via ABC system (n-C16:1, periplasm) (PG161abcpp)
   ATP [cytosol] + H2O [cytosol] + Phosphatidylglycerol (dihexadec-9-enoyl, n-C16:1) [cytosol] => ADP [cytosol] + H+ [cytosol] + Phosphate [cytosol] + Phosphatidylglycerol (dihexadec-9-enoyl, n-C16:1) [periplasm]
   Genes: uvrA [WP_012422584_1]

51. Phosphatidylglycerol transport via ABC system (n-C18:0, periplasm) (PG180abcpp)
   ATP [cytosol] + H2O [cytosol] + Phosphatidylglycerol (dioctadecanoyl, n-C18:0) [cytosol] => ADP [cytosol] + H+ [cytosol] + Phosphate [cytosol] + Phosphatidylglycerol (dioctadecanoyl, n-C18:0) [periplasm]
   Genes: uvrA [WP_012422584_1]

52. Phosphatidylglycerol transport via ABC system (n-C18:1, periplasm) (PG181abcpp)
   ATP [cytosol] + H2O [cytosol] + Phosphatidylglycerol (dioctadec-11-enoyl, n-C18:1) [cytosol] => ADP [cytosol] + H+ [cytosol] + Phosphate [cytosol] + Phosphatidylglycerol (dioctadec-11-enoyl, n-C18:1) [periplasm]
   Genes: uvrA [WP_012422584_1]

53. Pantothenate sodium symporter (periplasm) (PNTOt4pp)
   Sodium [periplasm] + (R)-Pantothenate [periplasm] => Sodium [cytosol] + (R)-Pantothenate [cytosol]
   Genes: K9R62_RS09360 [WP_012422560_1]

54. L-Prolinylglycine (Pro-Gly) transport via ABC system (periplasm) (PROGLYabcpp)
   ATP [cytosol] + H2O [cytosol] + L-Prolinylglycine [periplasm] => ADP [cytosol] + H+ [cytosol] + Phosphate [cytosol] + L-Prolinylglycine [cytosol]